L-kynurenine degradation in Thiomonas bhubaneswarensis

Class: Amino-acid degradation. Proteins placed by automatic annotation (unreviewed entries).

Sub-pathway: L-alanine and anthranilate from L-kynurenine
Step 1 of 1: kynureninase (EC 3.7.1.3). Genes: kynU (Ga0061069_105132, A0A0K6I227)
  L-kynurenine + H2O = anthranilate + L-alanine + H(+) [RHEA:16813]
  3-hydroxy-L-kynurenine + H2O = 3-hydroxyanthranilate + L-alanine + H(+) [RHEA:25143]
